# Phytohormone action > brassinosteroid > perception and signal transduction > transcription factor (BES/BZR)

Organism: Avicennia marina
Source: MapMan bin assignment (PLAZA 5.0)

Genes assigned to this bin (8):
MSTRG.1296, MSTRG.14975, MSTRG.16175, MSTRG.23553, MSTRG.24304, MSTRG.25147, MSTRG.5546, MSTRG.7437

Identifier: 11.3.2.4
Parent bin: Phytohormone action > brassinosteroid > perception and signal transduction
